FAD biosynthesis in Cognatishimia activa

Class: Cofactor biosynthesis. Proteins placed by automatic annotation (unreviewed entries).

Sub-pathway: FAD from FMN
Step 1 of 1: FAD synthase (EC 2.7.7.2); riboflavin kinase (EC 2.7.1.26). Genes: ribF (TA5114_02248, A0A0P1IZA4)
  FMN + ATP + H(+) = FAD + diphosphate [RHEA:17237]
  riboflavin + ATP = FMN + ADP + H(+) [RHEA:14357]
